A KEGG organism pathway
Organism: Prescottella equi (Prokaryotes > Bacteria > Actinomycetota > Prescottella)
Projected from a reference pathway through KEGG orthologs, so not all of it need apply to this organism.

Genes
  secD (REQ_20900): putative preprotein translocase subunit SecD [K03072]
  secF (REQ_20910): putative preprotein translocase subunit SecF [K03074]
  secE (REQ_36870): putative preprotein translocase SecE [K03073]
  secG (REQ_22060): putative preprotein translocase subunit SecG [K03075]
  secY (REQ_35660): preprotein translocase SecY [K03076]
  yajC (REQ_20890): putative preprotein translocase subunit YajC [K03210]
  REQ_30860: putative integral membrane protein [K03217]
  REQ_47430: putative integral membrane protein [K03217]
  secA (REQ_33310): preprotein translocase SecA [K03070; EC 7.4.2.8]
  REQ_30940: signal recognition particle protein [K03110]
  REQ_30900: signal recognition particle protein [K03106; EC 3.6.5.4]
  REQ_00390: twin-arginine translocation protein [K03116]
  REQ_23340: putative twin-arginine translocation protein [K03116]
  tatA (REQ_14490): putative twin-arginine translocation protein TatA [K03117]
  tatC (REQ_23350): putative twin-arginine translocation protein TatC [K03118]

The pathway described above: Bacterial secretion system - Prescottella equi
KEGG pathway req03070
Class: Environmental Information Processing > Membrane transport
